DTDP-L-rhamnose biosynthesis in Kineococcus rhizosphaerae

Class: Carbohydrate biosynthesis. Proteins placed by automatic annotation (unreviewed entries).

Other members. Genes: CLV37_109121 (A0A2T0R0R9)
